Transport, periplasmatic in Anaerobiospirillum succiniciproducens DSM 640001
Subsystem of AGORA2 Anaerobiospirillum succiniciproducens DSM 640001, a genome-scale metabolic model of Anaerobiospirillum succiniciproducens DSM 640001, version 2.01. It holds 224 reactions.

- (3,4-dihydroxyphenyl)acetate [extracellular space] ⇌ (3,4-dihydroxyphenyl)acetate [periplasm]. (3,4-dihydroxyphenyl)acetate diffusion extracellular to periplasm, no gene assigned.
- (3,4-dihydroxyphenyl)acetate [periplasm] + H+ [periplasm] ⇌ (3,4-dihydroxyphenyl)acetate [cytosol] + H+ [cytosol]. (3,4-dihydroxyphenyl)acetate transport in via proton symport reversible, periplasmatic, no gene assigned.
- 3-Hydroxyphenylacetate [extracellular space] ⇌ 3-Hydroxyphenylacetate [periplasm]. 3-Hydroxyphenylacetate diffusion extracellular to periplasm, no gene assigned.
- 3-Hydroxyphenylacetate [periplasm] + H+ [periplasm] ⇌ 3-Hydroxyphenylacetate [cytosol] + H+ [cytosol]. 3-Hydroxyphenylacetate transport in via proton symport reversible, periplasmatic, no gene assigned.
- 4-Aminobenzoate [extracellular space] ⇌ 4-Aminobenzoate [periplasm]. 4-Aminobenzoate diffusion extracellular to periplasm, no gene assigned.
- 4-Aminobenzoate [periplasm] + H+ [periplasm] → 4-Aminobenzoate [cytosol] + H+ [cytosol]. 4-aminobenzoic acid transport via proton symport, periplasmatic, no gene assigned.
- N-acetyl-D-glucosamine [extracellular space] ⇌ N-acetyl-D-glucosamine [periplasm]. N-acetyl-D-glucosamine diffusion extracellular to periplasm, no gene assigned.
- N-acetyl-D-glucosamine [periplasm] + Phosphoenolpyruvate [cytosol] → N-acetyl-D-glucosamine 6-phosphate(2-) [cytosol] + Pyruvate [cytosol]. N-Acetyl-D-glucosamine transport via PEP:Pyr PTS, periplasmatic, no gene assigned.
- Acetate [extracellular space] ⇌ Acetate [periplasm]. acetate diffusion extracellular to periplasm, no gene assigned.
- Acetate [periplasm] ⇌ Acetate [cytosol]. acetate transporter, periplasmatic, no gene assigned.
- L-alanyl-L-aspartate [extracellular space] ⇌ L-alanyl-L-aspartate [periplasm]. L-alanyl-L-aspartate diffusion extracellular to periplasm, no gene assigned.
- L-alanyl-L-aspartate [periplasm] + ATP [cytosol] + H2O [cytosol] → ADP [cytosol] + L-alanyl-L-aspartate [cytosol] + H+ [cytosol] + phosphate [cytosol]. L-alanyl-L-aspartate transport via ABC system, periplasmatic, no gene assigned.
- L-alanyl-L-glutamine [extracellular space] ⇌ L-alanyl-L-glutamine [periplasm]. L-alanyl-L-glutamine diffusion extracellular to periplasm, no gene assigned.
- L-alanyl-L-glutamine [periplasm] + ATP [cytosol] + H2O [cytosol] → ADP [cytosol] + L-alanyl-L-glutamine [cytosol] + H+ [cytosol] + phosphate [cytosol]. L-alanyl-L-glutamine transport via ABC system, periplasmatic, no gene assigned.
- L-alanyl-L-glutamate [extracellular space] ⇌ L-alanyl-L-glutamate [periplasm]. L-alanyl-L-glutamate diffusion extracellular to periplasm, no gene assigned.
- L-alanyl-L-glutamate [periplasm] + ATP [cytosol] + H2O [cytosol] → ADP [cytosol] + L-alanyl-L-glutamate [cytosol] + H+ [cytosol] + phosphate [cytosol]. L-alanyl-L-glutamate transport via ABC system, periplasmatic, no gene assigned.
- L-alanylglycine [extracellular space] ⇌ L-alanylglycine [periplasm]. L-alanylglycine diffusion extracellular to periplasm, no gene assigned.
- L-alanylglycine [periplasm] + ATP [cytosol] + H2O [cytosol] → ADP [cytosol] + L-alanylglycine [cytosol] + H+ [cytosol] + phosphate [cytosol]. L-alanylglycine transport via ABC system, periplasmatic, no gene assigned.
- L-alanyl-L-histidine [extracellular space] ⇌ L-alanyl-L-histidine [periplasm]. L-alanyl-L-histidine diffusion extracellular to periplasm, no gene assigned.
- L-alanyl-L-histidine [periplasm] + ATP [cytosol] + H2O [cytosol] → ADP [cytosol] + L-alanyl-L-histidine [cytosol] + H+ [cytosol] + phosphate [cytosol]. L-alanyl-L-histidine transport via ABC system, periplasmatic, no gene assigned.
- L-alanyl-L-leucine [extracellular space] ⇌ L-alanyl-L-leucine [periplasm]. L-alanyl-L-leucine diffusion extracellular to periplasm, no gene assigned.
- L-alanyl-L-leucine [periplasm] + ATP [cytosol] + H2O [cytosol] → ADP [cytosol] + L-alanyl-L-leucine [cytosol] + H+ [cytosol] + phosphate [cytosol]. L-alanyl-L-leucine transport via ABC system, periplasmatic, no gene assigned.
- L-alanyl-L-threonine [extracellular space] ⇌ L-alanyl-L-threonine [periplasm]. L-alanyl-L-threonine diffusion extracellular to periplasm, no gene assigned.
- L-alanyl-L-threonine [periplasm] + ATP [cytosol] + H2O [cytosol] → ADP [cytosol] + L-alanyl-L-threonine [cytosol] + H+ [cytosol] + phosphate [cytosol]. L-alanyl-L-threonine transport via ABC system, periplasmatic, no gene assigned.
- L-alanine [extracellular space] ⇌ L-alanine [periplasm]. L-alanine diffusion extracellular to periplasm, no gene assigned.
- L-alanine [periplasm] + H+ [periplasm] ⇌ L-alanine [cytosol] + H+ [cytosol]. L-Alanine Reversible Transport via Proton Symport, periplasmatic, no gene assigned.
- Arbutin [extracellular space] ⇌ Arbutin [periplasm]. Arbutin diffusion extracellular to periplasm, no gene assigned.
- Arbutin [periplasm] + Phosphoenolpyruvate [cytosol] → Arbutin 6-phosphate [cytosol] + Pyruvate [cytosol]. arbutin transport via PEP:Pyr PTS, periplasmatic, no gene assigned.
- L-asparagine [extracellular space] ⇌ L-asparagine [periplasm]. L-asparagine diffusion extracellular to periplasm, no gene assigned.
- L-asparagine [periplasm] + H+ [periplasm] ⇌ L-asparagine [cytosol] + H+ [cytosol]. L-asparagine reversible transport via proton symport, periplasmatic, no gene assigned.
- L-aspartate [extracellular space] ⇌ L-aspartate [periplasm]. L-aspartate diffusion extracellular to periplasm, no gene assigned.
- L-aspartate [periplasm] + 3 H+ [periplasm] → L-aspartate [cytosol] + 3 H+ [cytosol]. L-asparate transport via proton symport (3 H), periplasmatic, no gene assigned.
- calcium(2+) [extracellular space] ⇌ calcium(2+) [periplasm]. calcium(2+) diffusion extracellular to periplasm (EC 3.6.3.8), no gene assigned.
- calcium(2+) [periplasm] + H+ [cytosol] → calcium(2+) [cytosol] + H+ [periplasm]. Calcium transport via proton antiport, irreversible, periplasmatic, no gene assigned.
- ATP [cytosol] + Cadmium [cytosol] + H2O [cytosol] → ADP [cytosol] + Cadmium [periplasm] + H+ [cytosol] + phosphate [cytosol]. cadmium transport out via ABC system, periplasmatic, no gene assigned.
- Cadmium [extracellular space] ⇌ Cadmium [periplasm]. Cadmium diffusion extracellular to periplasm, no gene assigned.
- L-cysteinylglycine [extracellular space] ⇌ L-cysteinylglycine [periplasm]. L-cysteinylglycine diffusion extracellular to periplasm, no gene assigned.
- ATP [cytosol] + L-cysteinylglycine [periplasm] + H2O [cytosol] → ADP [cytosol] + L-cysteinylglycine [cytosol] + H+ [cytosol] + phosphate [cytosol]. L-cysteinylglycine transport via ABC system, periplasmatic, no gene assigned.
- Chloride [extracellular space] ⇌ Chloride [periplasm]. Chloride diffusion extracellular to periplasm, no gene assigned.
- Chloride [periplasm] ⇌ Chloride [cytosol]. Major Facilitator(MFS) TCDB:2.A.1.14.6, periplasmatic, no gene assigned.
- CO2 [extracellular space] ⇌ CO2 [periplasm]. carbon dioxide diffusion extracellular to periplasm, no gene assigned.
- CO2 [periplasm] ⇌ CO2 [cytosol]. CO2 Transporter via Diffusion, periplasmatic, no gene assigned.
- Co2+ [extracellular space] ⇌ Co2+ [periplasm]. Co2+ diffusion extracellular to periplasm, no gene assigned.
- Co2+ [cytosol] ⇌ Co2+ [periplasm]. cobalt transport in/out via permease (no H+), periplasmatic, no gene assigned.
- Cu2+ [extracellular space] ⇌ Cu2+ [periplasm]. Cu2+ diffusion extracellular to periplasm, no gene assigned.
- ATP [cytosol] + Cu2+ [periplasm] + H2O [cytosol] → ADP [cytosol] + Cu2+ [cytosol] + H+ [cytosol] + phosphate [cytosol]. Copper transport via ABC system, periplasmatic, no gene assigned.
- ATP [cytosol] + Cu2+ [cytosol] + H2O [cytosol] → ADP [cytosol] + Cu2+ [periplasm] + H+ [cytosol] + phosphate [cytosol]. Copper export via ATPase, periplasmatic, no gene assigned.
- laurate [extracellular space] ⇌ laurate [periplasm]. laurate diffusion extracellular to periplasm, no gene assigned.
- laurate [periplasm] ⇌ laurate [cytosol]. Fatty acid (dodecanoate) transport via facilitated irreversible diffusion, periplasmatic, no gene assigned.
- 2-deoxy-D-ribose [extracellular space] ⇌ 2-deoxy-D-ribose [periplasm]. 2-deoxy-D-ribose diffusion extracellular to periplasm, no gene assigned.
- ATP [cytosol] + 2-deoxy-D-ribose [periplasm] + H2O [cytosol] → ADP [cytosol] + 2-deoxy-D-ribose [cytosol] + H+ [cytosol] + phosphate [cytosol]. Deoxyribose transport via ABC system, periplasmatic, no gene assigned.
- Fe2+ [extracellular space] ⇌ Fe2+ [periplasm]. Fe2+ diffusion extracellular to periplasm, no gene assigned.
- ATP [cytosol] + Fe2+ [periplasm] + H2O [cytosol] → ADP [cytosol] + Fe2+ [cytosol] + H+ [cytosol] + phosphate [cytosol]. iron (II) transport via ABC system, periplasmatic, no gene assigned.
- Fe3+ [extracellular space] ⇌ Fe3+ [periplasm]. Fe3+ diffusion extracellular to periplasm, no gene assigned.
- ATP [cytosol] + Fe3+ [periplasm] + H2O [cytosol] → ADP [cytosol] + Fe3+ [cytosol] + H+ [cytosol] + phosphate [cytosol]. iron (III) transport via ABC system, periplasmatic (EC 3.6.3.30), no gene assigned.
- Formate [extracellular space] ⇌ Formate [periplasm]. Formate diffusion extracellular to periplasm, no gene assigned.
- Formate [periplasm] ⇌ Formate [cytosol]. formate transport via diffusion, periplasmatic, no gene assigned.
- D-Fructose [extracellular space] ⇌ D-Fructose [periplasm]. D-Fructose diffusion extracellular to periplasm, no gene assigned.
- D-Fructose [periplasm] + Phosphoenolpyruvate [cytosol] → D-Fructose 1-phosphate [cytosol] + Pyruvate [cytosol]. D-fructose transport via PEP:Pyr PTS, periplasmatic, no gene assigned.
- Fumarate [extracellular space] ⇌ Fumarate [periplasm]. Fumarate diffusion extracellular to periplasm, no gene assigned.
- Fumarate [periplasm] + H+ [periplasm] → Fumarate [cytosol] + H+ [cytosol]. fumarate irreversible transport via symport, periplasmatic, no gene assigned.
- galactitol [extracellular space] ⇌ galactitol [periplasm]. galactitol diffusion extracellular to periplasm, no gene assigned.
- galactitol [periplasm] + Phosphoenolpyruvate [cytosol] → Galactitol 1-phosphate [cytosol] + Pyruvate [cytosol]. Galactitol transport via PEP:Pyr PTS, periplasmatic, no gene assigned.
- D-Galactose [extracellular space] ⇌ D-Galactose [periplasm]. D-Galactose diffusion extracellular to periplasm, no gene assigned.
- ATP [cytosol] + D-Galactose [periplasm] + H2O [cytosol] → ADP [cytosol] + D-Galactose [cytosol] + H+ [cytosol] + phosphate [cytosol]. D-galactose transport via ABC system, periplasmatic (EC 3.6.3.17), no gene assigned.
- D-Glucosamine [extracellular space] ⇌ D-Glucosamine [periplasm]. D-Glucosamine diffusion extracellular to periplasm, no gene assigned.
- D-Glucosamine [periplasm] + Phosphoenolpyruvate [cytosol] → D-Glucosamine 6-phosphate [cytosol] + Pyruvate [cytosol]. D-glucosamine transport via PEP:Pyr PTS, periplasmatic, no gene assigned.
- glycolaldehyde [extracellular space] ⇌ glycolaldehyde [periplasm]. glycolaldehyde diffusion extracellular to periplasm, no gene assigned.
- glycolaldehyde [periplasm] ⇌ glycolaldehyde [cytosol]. Glycoaldehydye reversible transport, periplasmatic, no gene assigned.
- D-glucose [extracellular space] ⇌ D-glucose [periplasm]. D-glucose diffusion extracellular to periplasm, no gene assigned.
- ATP [cytosol] + D-glucose [periplasm] + H2O [cytosol] → ADP [cytosol] + D-glucose [cytosol] + H+ [cytosol] + phosphate [cytosol]. D-glucose transport via ABC system, periplasmatic (EC 3.6.3.17), no gene assigned.
- D-glucose [periplasm] + Phosphoenolpyruvate [cytosol] → D-Glucose 6-phosphate [cytosol] + Pyruvate [cytosol]. D-glucose transport via PEP:Pyr PTS, periplasmatic, no gene assigned.
- L-glutamine [extracellular space] ⇌ L-glutamine [periplasm]. L-glutamine diffusion extracellular to periplasm, no gene assigned.
- ATP [cytosol] + L-glutamine [periplasm] + H2O [cytosol] → ADP [cytosol] + L-glutamine [cytosol] + H+ [cytosol] + phosphate [cytosol]. L-glutamine transport via ABC system, periplasmatic (EC 3.6.3.21), no gene assigned.
- L-glutamate [extracellular space] ⇌ L-glutamate [periplasm]. L-glutamate diffusion extracellular to periplasm, no gene assigned.
- ATP [cytosol] + L-glutamate [periplasm] + H2O [cytosol] → ADP [cytosol] + L-glutamate [cytosol] + H+ [cytosol] + phosphate [cytosol]. L-glutamate transport via ABC system, periplasmatic (EC 3.6.3.21), no gene assigned.
- L-glutamate [periplasm] + H+ [periplasm] ⇌ L-glutamate [cytosol] + H+ [cytosol]. L-glutamate transport via proton symport, reversible, periplasmatic, no gene assigned.
- L-glutamate [periplasm] + Sodium [periplasm] → L-glutamate [cytosol] + Sodium [cytosol]. Major Facilitator (Mfs) Tcdb:2.A.18.6.3, periplasmatic, no gene assigned.
- Glycyl-L-asparagine [extracellular space] ⇌ Glycyl-L-asparagine [periplasm]. Glycyl-L-asparagine diffusion extracellular to periplasm, no gene assigned.
- ATP [cytosol] + Glycyl-L-asparagine [periplasm] + H2O [cytosol] → ADP [cytosol] + Glycyl-L-asparagine [cytosol] + H+ [cytosol] + phosphate [cytosol]. Glycyl-L-asparagine transport via ABC system, periplasmatic, no gene assigned.
- Glycyl-L-aspartate [extracellular space] ⇌ Glycyl-L-aspartate [periplasm]. Glycyl-L-aspartate diffusion extracellular to periplasm, no gene assigned.
- ATP [cytosol] + Glycyl-L-aspartate [periplasm] + H2O [cytosol] → ADP [cytosol] + Glycyl-L-aspartate [cytosol] + H+ [cytosol] + phosphate [cytosol]. Glycyl-L-aspartate transport via ABC system, periplasmatic, no gene assigned.
- Glycerol 3-phosphate [extracellular space] ⇌ Glycerol 3-phosphate [periplasm]. Glycerol 3-phosphate diffusion extracellular to periplasm, no gene assigned.
- Glycerol 3-phosphate [periplasm] + H+ [periplasm] ⇌ Glycerol 3-phosphate [cytosol] + H+ [cytosol]. glycerol-3-phosphate transport in via proton symport, periplasmatic, no gene assigned.
- Gly-Cys [extracellular space] ⇌ Gly-Cys [periplasm]. Gly-Cys diffusion extracellular to periplasm, no gene assigned.
- ATP [cytosol] + Gly-Cys [periplasm] + H2O [cytosol] → ADP [cytosol] + Gly-Cys [cytosol] + H+ [cytosol] + phosphate [cytosol]. Gly-Cys ABC transporter, periplasmatic, no gene assigned.
- Glycerol [extracellular space] ⇌ Glycerol [periplasm]. Glycerol diffusion extracellular to periplasm, no gene assigned.
- Glycerol [cytosol] ⇌ Glycerol [periplasm]. Glycerol Transport via Channel, periplasmatic, no gene assigned.
- Glycyl-L-glutamine [extracellular space] ⇌ Glycyl-L-glutamine [periplasm]. Glycyl-L-glutamine diffusion extracellular to periplasm, no gene assigned.
- ATP [cytosol] + Glycyl-L-glutamine [periplasm] + H2O [cytosol] → ADP [cytosol] + Glycyl-L-glutamine [cytosol] + H+ [cytosol] + phosphate [cytosol]. Glycyl-L-glutamine transport via ABC system, periplasmatic, no gene assigned.
- Glycyl-L-glutamate [extracellular space] ⇌ Glycyl-L-glutamate [periplasm]. Glycyl-L-glutamate diffusion extracellular to periplasm, no gene assigned.
- ATP [cytosol] + Glycyl-L-glutamate [periplasm] + H2O [cytosol] → ADP [cytosol] + Glycyl-L-glutamate [cytosol] + H+ [cytosol] + phosphate [cytosol]. Glycyl-L-glutamate transport via ABC system, periplasmatic, no gene assigned.
- Glycylleucine [extracellular space] ⇌ Glycylleucine [periplasm]. Glycylleucine diffusion extracellular to periplasm, no gene assigned.
- Glycylleucine [periplasm] + H+ [periplasm] → Glycylleucine [cytosol] + H+ [cytosol]. Transport of Glycylleucine by the Apical Pept1 Amino Acid Transporters, periplasmatic, no gene assigned.
- Glycyl-L-methionine [extracellular space] ⇌ Glycyl-L-methionine [periplasm]. Glycyl-L-methionine diffusion extracellular to periplasm, no gene assigned.
- ATP [cytosol] + Glycyl-L-methionine [periplasm] + H2O [cytosol] → ADP [cytosol] + Glycyl-L-methionine [cytosol] + H+ [cytosol] + phosphate [cytosol]. Glycyl-L-methionine transport via ABC system, periplasmatic, no gene assigned.
- Glycylphenylalanine [extracellular space] ⇌ Glycylphenylalanine [periplasm]. Glycylphenylalanine diffusion extracellular to periplasm, no gene assigned.
- ATP [cytosol] + Glycylphenylalanine [periplasm] + H2O [cytosol] → ADP [cytosol] + Glycylphenylalanine [cytosol] + H+ [cytosol] + phosphate [cytosol]. Glycyl-L-phenylalanine transport via ABC system, periplasmatic, no gene assigned.
- Glycylproline [extracellular space] ⇌ Glycylproline [periplasm]. Glycylproline diffusion extracellular to periplasm, no gene assigned.
- ATP [cytosol] + Glycylproline [periplasm] + H2O [cytosol] → ADP [cytosol] + Glycylproline [cytosol] + H+ [cytosol] + phosphate [cytosol]. Glycyl-L-proline transport via ABC system, periplasmatic, no gene assigned.
- Glycyl-L-tyrosine [extracellular space] ⇌ Glycyl-L-tyrosine [periplasm]. Glycyl-L-tyrosine diffusion extracellular to periplasm, no gene assigned.
- ATP [cytosol] + Glycyl-L-tyrosine [periplasm] + H2O [cytosol] → ADP [cytosol] + Glycyl-L-tyrosine [cytosol] + H+ [cytosol] + phosphate [cytosol]. Glycyl-L-tyrosine transport via ABC system, periplasmatic, no gene assigned.
- Glycine [extracellular space] ⇌ Glycine [periplasm]. Glycine diffusion extracellular to periplasm, no gene assigned.
- Glycine [periplasm] + Sodium [periplasm] ⇌ Glycine [cytosol] + Sodium [cytosol]. glycine reversible transport via sodium symport, periplasmatic, no gene assigned.
- H2O [extracellular space] ⇌ H2O [periplasm]. Water diffusion extracellular to periplasm, no gene assigned.
- H2O [periplasm] ⇌ H2O [cytosol]. H2O Transport via Diffusion, periplasmatic, no gene assigned.
- ATP [cytosol] + H2O [cytosol] + Hg2+ [cytosol] → ADP [cytosol] + H+ [cytosol] + Hg2+ [periplasm] + phosphate [cytosol]. Mercury (Hg+2) ABC transporter, periplasmatic, no gene assigned.
- Hg2+ [extracellular space] ⇌ Hg2+ [periplasm]. Hg2+ diffusion extracellular to periplasm, no gene assigned.
- Hypoxanthine [extracellular space] ⇌ Hypoxanthine [periplasm]. Hypoxanthine diffusion extracellular to periplasm, no gene assigned.
- Hypoxanthine [periplasm] ⇌ Hypoxanthine [cytosol]. Hypoxanthine Transport, periplasmatic, no gene assigned.
- H+ [extracellular space] ⇌ H+ [periplasm]. proton diffusion extracellular to periplasm, no gene assigned.
- L-isoleucine [extracellular space] ⇌ L-isoleucine [periplasm]. L-isoleucine diffusion extracellular to periplasm, no gene assigned.
- H+ [periplasm] + L-isoleucine [periplasm] ⇌ H+ [cytosol] + L-isoleucine [cytosol]. L-isoleucine reversible transport via proton symport, periplasmatic, no gene assigned.
- Chicory inulin [extracellular space] ⇌ Chicory inulin [periplasm]. Chicory inulin, 30 monosaccharide units (29 fru, 1 glc) on average diffusion extracellular to periplasm, no gene assigned.
- ATP [cytosol] + H2O [cytosol] + Chicory inulin [periplasm] → ADP [cytosol] + H+ [cytosol] + Chicory inulin [cytosol] + phosphate [cytosol]. Inulin import through ABC transport system, periplasmatic, no gene assigned.
- potassium [extracellular space] ⇌ potassium [periplasm]. potassium diffusion extracellular to periplasm, no gene assigned.
- potassium [periplasm] ⇌ potassium [cytosol]. potassium transport via uniport reversible (facilitated diffusion), periplasmatic, no gene assigned.
- H+ [periplasm] + potassium [cytosol] → H+ [cytosol] + potassium [periplasm]. potassium proton antiporter irreversible, periplasmatic, no gene assigned.
- H+ [periplasm] + potassium [periplasm] + Zinc [cytosol] ⇌ H+ [cytosol] + potassium [cytosol] + Zinc [periplasm]. ZN2t4, periplasmatic, no gene assigned.
- Zinc [extracellular space] ⇌ Zinc [periplasm]. Zinc diffusion extracellular to periplasm, no gene assigned.
- L-lactate [extracellular space] ⇌ L-lactate [periplasm]. L-lactate diffusion extracellular to periplasm, no gene assigned.
- H+ [periplasm] + L-lactate [periplasm] ⇌ H+ [cytosol] + L-lactate [cytosol]. L-Lactate Reversible Transport via Proton Symport, periplasmatic, no gene assigned.
- Lactose [extracellular space] ⇌ Lactose [periplasm]. Lactose diffusion extracellular to periplasm, no gene assigned.
- ATP [cytosol] + H2O [cytosol] + Lactose [periplasm] → ADP [cytosol] + H+ [cytosol] + Lactose [cytosol] + phosphate [cytosol]. lactose transport via ABC system (import), periplasmatic, no gene assigned.
- H+ [periplasm] + Lactose [periplasm] ⇌ H+ [cytosol] + Lactose [cytosol]. Lactose transport via proton symport, periplasmatic, no gene assigned.
- L-leucine [extracellular space] ⇌ L-leucine [periplasm]. L-leucine diffusion extracellular to periplasm, no gene assigned.
- H+ [periplasm] + L-leucine [periplasm] ⇌ H+ [cytosol] + L-leucine [cytosol]. L-leucine reversible transport via proton symport, periplasmatic, no gene assigned.
- Maltose [extracellular space] ⇌ Maltose [periplasm]. Maltose diffusion extracellular to periplasm, no gene assigned.
- Maltose [periplasm] + Phosphoenolpyruvate [cytosol] → Maltose 6-phosphate [cytosol] + Pyruvate [cytosol]. maltose transport via PEP:Pyr PTS, periplasmatic, no gene assigned.
- L-malate [extracellular space] ⇌ L-malate [periplasm]. (S)-malate(2-) diffusion extracellular to periplasm, no gene assigned.
- H+ [periplasm] + L-malate [periplasm] ⇌ H+ [cytosol] + L-malate [cytosol]. L-malate reversible transport via proton symport, periplasmatic, no gene assigned.
- D-Mannose [extracellular space] ⇌ D-Mannose [periplasm]. D-Mannose diffusion extracellular to periplasm, no gene assigned.
- D-Mannose [periplasm] + Phosphoenolpyruvate [cytosol] → D-Mannose 6-phosphate [cytosol] + Pyruvate [cytosol]. D-mannose transport via PEP:Pyr PTS, periplasmatic, no gene assigned.
- L-methionyl-L-alanine [extracellular space] ⇌ L-methionyl-L-alanine [periplasm]. L-methionyl-L-alanine diffusion extracellular to periplasm, no gene assigned.
- ATP [cytosol] + H2O [cytosol] + L-methionyl-L-alanine [periplasm] → ADP [cytosol] + H+ [cytosol] + L-methionyl-L-alanine [cytosol] + phosphate [cytosol]. L-methionyl-L-alanine transport via ABC system, periplasmatic, no gene assigned.
- L-methionine-R-sulfoxide [extracellular space] ⇌ L-methionine-R-sulfoxide [periplasm]. L-methionine-R-sulfoxide diffusion extracellular to periplasm, no gene assigned.
- ATP [cytosol] + H2O [cytosol] + L-methionine-R-sulfoxide [periplasm] → ADP [cytosol] + H+ [cytosol] + L-methionine-R-sulfoxide [cytosol] + phosphate [cytosol]. L-methionine R-oxide transport via ABC system, periplasmatic, no gene assigned.
- L-Methionine Sulfoxide [extracellular space] ⇌ L-Methionine Sulfoxide [periplasm]. L-Methionine Sulfoxide diffusion extracellular to periplasm, no gene assigned.
- ATP [cytosol] + H2O [cytosol] + L-Methionine Sulfoxide [periplasm] → ADP [cytosol] + H+ [cytosol] + L-Methionine Sulfoxide [cytosol] + phosphate [cytosol]. L-methionine S-oxide transport via ABC system, periplasmatic, no gene assigned.
- D-Methionine [extracellular space] ⇌ D-Methionine [periplasm]. D-Methionine diffusion extracellular to periplasm, no gene assigned.
- ATP [cytosol] + H2O [cytosol] + D-Methionine [periplasm] → ADP [cytosol] + H+ [cytosol] + D-Methionine [cytosol] + phosphate [cytosol]. D-methionine transport via ABC system, periplasmatic, no gene assigned.
- L-methionine [extracellular space] ⇌ L-methionine [periplasm]. L-methionine diffusion extracellular to periplasm, no gene assigned.
- ATP [cytosol] + H2O [cytosol] + L-methionine [periplasm] → ADP [cytosol] + H+ [cytosol] + L-methionine [cytosol] + phosphate [cytosol]. L-methionine transport via ABC system, periplasmatic, no gene assigned.
- magnesium [extracellular space] ⇌ magnesium [periplasm]. magnesium diffusion extracellular to periplasm, no gene assigned.
- ATP [cytosol] + H2O [cytosol] + magnesium [periplasm] → ADP [cytosol] + H+ [cytosol] + magnesium [cytosol] + phosphate [cytosol]. magnesium transport via ABC system, periplasmatic, no gene assigned.
- magnesium [cytosol] ⇌ magnesium [periplasm]. magnesium transport in/out via permease (no H+), periplasmatic, no gene assigned.
- Menaquinone 8 [cytosol] ⇌ Menaquinone 8 [periplasm]. Menaquinone Secretion/ Uptake (Menaquinone 8), periplasmatic, no gene assigned.
- Menaquinone 8 [extracellular space] ⇌ Menaquinone 8 [periplasm]. Menaquinone 8 diffusion extracellular to periplasm, no gene assigned.
- Mn2+ [extracellular space] ⇌ Mn2+ [periplasm]. Mn2+ diffusion extracellular to periplasm, no gene assigned.
- H+ [periplasm] + Mn2+ [periplasm] → H+ [cytosol] + Mn2+ [cytosol]. manganese transport in via proton symport, periplasmatic, no gene assigned.
- D-Mannitol [extracellular space] ⇌ D-Mannitol [periplasm]. D-Mannitol diffusion extracellular to periplasm, no gene assigned.
- D-Mannitol [periplasm] + Phosphoenolpyruvate [cytosol] → D-Mannitol 1-phosphate [cytosol] + Pyruvate [cytosol]. mannitol transport via PEP:Pyr PTS, periplasmatic, no gene assigned.
- Sodium [extracellular space] ⇌ Sodium [periplasm]. Sodium diffusion extracellular to periplasm, no gene assigned.
- H+ [cytosol] + Nicotinate [cytosol] ⇌ H+ [periplasm] + Nicotinate [periplasm]. Nicotinic acid transport by proton symport reversible, periplasmatic, no gene assigned.
- Nicotinate [extracellular space] ⇌ Nicotinate [periplasm]. Nicotinate diffusion extracellular to periplasm, no gene assigned.
- H+ [periplasm] + Sodium [cytosol] ⇌ H+ [cytosol] + Sodium [periplasm]. Sodium Proton Antiporter (H:Na Is 1:1), periplasmatic, no gene assigned.
- Ammonium [periplasm] ⇌ Ammonium [cytosol]. Transport of Ammonium ion, periplasmatic, no gene assigned.
- Ammonium [extracellular space] ⇌ Ammonium [periplasm]. Ammonium diffusion extracellular to periplasm, no gene assigned.
- O2 [extracellular space] ⇌ O2 [periplasm]. O2 diffusion extracellular to periplasm, no gene assigned.
- O2 [periplasm] ⇌ O2 [cytosol]. O2 Transport (Diffusion), periplasmatic, no gene assigned.
- octadecanoate (n-C18:0) [extracellular space] ⇌ octadecanoate (n-C18:0) [periplasm]. octadecanoate (n-C18:0) diffusion extracellular to periplasm, no gene assigned.
- H+ [periplasm] + octadecanoate (n-C18:0) [periplasm] → H+ [cytosol] + octadecanoate (n-C18:0) [cytosol]. Octadecanoate transport via proton symport, periplasmatic, no gene assigned.
- Lead [extracellular space] ⇌ Lead [periplasm]. Lead diffusion extracellular to periplasm, no gene assigned.
- ATP [cytosol] + H2O [cytosol] + Lead [cytosol] → ADP [cytosol] + H+ [cytosol] + Lead [periplasm] + phosphate [cytosol]. Lead (Pb+2) ABC transporter, periplasmatic, no gene assigned.
- Protoheme [extracellular space] ⇌ Protoheme [periplasm]. Protoheme diffusion extracellular to periplasm, no gene assigned.
- ATP [cytosol] + H2O [cytosol] + Protoheme [periplasm] → ADP [cytosol] + H+ [cytosol] + Protoheme [cytosol] + phosphate [cytosol]. Heme transport via ABC system, periplasmatic, no gene assigned.
- L-phenylalanine [extracellular space] ⇌ L-phenylalanine [periplasm]. L-phenylalanine diffusion extracellular to periplasm, no gene assigned.
- H+ [periplasm] + L-phenylalanine [periplasm] ⇌ H+ [cytosol] + L-phenylalanine [cytosol]. L-phenylalanine reversible transport via proton symport, periplasmatic, no gene assigned.
- ATP [cytosol] + H2O [cytosol] + phosphate [periplasm] → ADP [cytosol] + H+ [cytosol] + 2 phosphate [cytosol]. phosphate transport via ABC system, periplasmatic, no gene assigned.
- H+ [periplasm] + phosphate [periplasm] ⇌ H+ [cytosol] + phosphate [cytosol]. Transport of Orthophosphate, periplasmatic, no gene assigned.
- phosphate [extracellular space] ⇌ phosphate [periplasm]. hydrogenphosphate diffusion extracellular to periplasm, no gene assigned.
- (R)-Pantothenate [extracellular space] ⇌ (R)-Pantothenate [periplasm]. (R)-Pantothenate diffusion extracellular to periplasm, no gene assigned.
- Sodium [periplasm] + (R)-Pantothenate [periplasm] → Sodium [cytosol] + (R)-Pantothenate [cytosol]. Pantothenate sodium symporter, periplasmatic, no gene assigned.
- H+ [cytosol] + Propionate [cytosol] ⇌ H+ [periplasm] + Propionate [periplasm]. Propionate transport via proton symport reversible, periplasmatic, no gene assigned.
- Propionate [extracellular space] ⇌ Propionate [periplasm]. propionate diffusion extracellular to periplasm, no gene assigned.
- H+ [cytosol] + Diphosphate [cytosol] → H+ [periplasm] + Diphosphate [periplasm]. Diphosphate export via proton symport, periplasmatic, no gene assigned.
- Diphosphate [extracellular space] ⇌ Diphosphate [periplasm]. Diphosphate diffusion extracellular to periplasm, no gene assigned.
- L-proline [extracellular space] ⇌ L-proline [periplasm]. L-proline diffusion extracellular to periplasm, no gene assigned.
- Sodium [periplasm] + L-proline [periplasm] ⇌ Sodium [cytosol] + L-proline [cytosol]. proline transporter, periplasmatic, no gene assigned.
- Putrescine [extracellular space] ⇌ Putrescine [periplasm]. Putrescine diffusion extracellular to periplasm, no gene assigned.
- ATP [cytosol] + H2O [cytosol] + Putrescine [periplasm] → ADP [cytosol] + H+ [cytosol] + phosphate [cytosol] + Putrescine [cytosol]. Putrescine-ABC transport, periplasmatic (EC 3.6.3.31), no gene assigned.
- Pyridoxamine [extracellular space] ⇌ Pyridoxamine [periplasm]. Pyridoxamine diffusion extracellular to periplasm, no gene assigned.
- ATP [cytosol] + H2O [cytosol] + Pyridoxamine [periplasm] → ADP [cytosol] + H+ [cytosol] + phosphate [cytosol] + Pyridoxamine [cytosol]. Pyridoxamine transport via ECF transporter, periplasmatic, no gene assigned.
- Pyridoxine [extracellular space] ⇌ Pyridoxine [periplasm]. Pyridoxine diffusion extracellular to periplasm, no gene assigned.
- ATP [cytosol] + H2O [cytosol] + Pyridoxine [periplasm] → ADP [cytosol] + H+ [cytosol] + phosphate [cytosol] + Pyridoxine [cytosol]. Pyridoxine transport via ECF transporter, periplasmatic, no gene assigned.
- Pyridoxal [extracellular space] ⇌ Pyridoxal [periplasm]. Pyridoxal diffusion extracellular to periplasm, no gene assigned.
- ATP [cytosol] + H2O [cytosol] + Pyridoxal [periplasm] → ADP [cytosol] + H+ [cytosol] + phosphate [cytosol] + Pyridoxal [cytosol]. Pyridoxal transport via ECF transporter, periplasmatic, no gene assigned.
- ATP [cytosol] + H2O [cytosol] + Ubiquinone-8 [periplasm] → ADP [cytosol] + H+ [cytosol] + phosphate [cytosol] + Ubiquinone-8 [cytosol]. Ubiquinone-8 uptake via ABC transporter, periplasmatic, no gene assigned.
- Ubiquinone-8 [extracellular space] ⇌ Ubiquinone-8 [periplasm]. Ubiquinone-8 diffusion extracellular to periplasm, no gene assigned.
- Raffinose [extracellular space] ⇌ Raffinose [periplasm]. Raffinose diffusion extracellular to periplasm, no gene assigned.
- ATP [cytosol] + H2O [cytosol] + Raffinose [periplasm] → ADP [cytosol] + H+ [cytosol] + phosphate [cytosol] + Raffinose [cytosol]. raffinose transport via ABC system (import), periplasmatic, no gene assigned.
- D-ribose [extracellular space] ⇌ D-ribose [periplasm]. D-ribose diffusion extracellular to periplasm, no gene assigned.
- ATP [cytosol] + H2O [cytosol] + D-ribose [periplasm] → ADP [cytosol] + H+ [cytosol] + phosphate [cytosol] + D-ribose [cytosol]. D-ribose transport via ABC system, periplasmatic (EC 3.6.3.17), no gene assigned.
- ATP [cytosol] + H2O [cytosol] + D-ribose [cytosol] → ADP [cytosol] + H+ [cytosol] + phosphate [cytosol] + D-ribose [periplasm]. D-ribose transport out via ABC system, periplasmatic, no gene assigned.
- Salicin [extracellular space] ⇌ Salicin [periplasm]. Salicin diffusion extracellular to periplasm, no gene assigned.
- Phosphoenolpyruvate [cytosol] + Salicin [periplasm] → Pyruvate [cytosol] + Salicin 6-phosphate [cytosol]. salicin transport via PEP:Pyr PTS, periplasmatic, no gene assigned.
- D-glucitol [extracellular space] ⇌ D-glucitol [periplasm]. D-glucitol diffusion extracellular to periplasm, no gene assigned.
- Phosphoenolpyruvate [cytosol] + D-glucitol [periplasm] → Pyruvate [cytosol] + D-Sorbitol 6-phosphate [cytosol]. D sorbitol transport via PEPPyr PTS, periplasmatic, no gene assigned.
- Siroheme [extracellular space] ⇌ Siroheme [periplasm]. Siroheme diffusion extracellular to periplasm, no gene assigned.
- ATP [cytosol] + H2O [cytosol] + Siroheme [periplasm] → ADP [cytosol] + H+ [cytosol] + phosphate [cytosol] + Siroheme [cytosol]. Siroheme transport via ABC system, periplasmatic, no gene assigned.
- sulfate [extracellular space] ⇌ sulfate [periplasm]. sulfate diffusion extracellular to periplasm, no gene assigned.
- H+ [periplasm] + sulfate [periplasm] ⇌ H+ [cytosol] + sulfate [cytosol]. sulfate transport in via proton symport, periplasmatic, no gene assigned.
- ATP [cytosol] + H2O [cytosol] + sulfate [periplasm] → ADP [cytosol] + H+ [cytosol] + phosphate [cytosol] + sulfate [cytosol]. sulfate transport via ABC system, periplasmatic (EC 3.6.3.25), no gene assigned.
- Spermidine [extracellular space] ⇌ Spermidine [periplasm]. Spermidine diffusion extracellular to periplasm, no gene assigned.
- ATP [cytosol] + H2O [cytosol] + Spermidine [periplasm] → ADP [cytosol] + H+ [cytosol] + phosphate [cytosol] + Spermidine [cytosol]. spermidine transport via ABC system, periplasmatic (EC 3.6.3.31), no gene assigned.
- Succinate [extracellular space] ⇌ Succinate [periplasm]. Succinate diffusion extracellular to periplasm, no gene assigned.
- 3 H+ [periplasm] + Succinate [periplasm] → 3 H+ [cytosol] + Succinate [cytosol]. Succintate transport via proton symport (3 H), periplasmatic, no gene assigned.
- H+ [periplasm] + Succinate [periplasm] ⇌ H+ [cytosol] + Succinate [cytosol]. succinate transport via proton symport, periplasmatic, no gene assigned.
- Sucrose [extracellular space] ⇌ Sucrose [periplasm]. Sucrose diffusion extracellular to periplasm, no gene assigned.
- Phosphoenolpyruvate [cytosol] + Sucrose [periplasm] → Pyruvate [cytosol] + Sucrose 6-phosphate [cytosol]. sucrose transport via PEP:Pyr PTS, periplasmatic, no gene assigned.
- Thiamin [extracellular space] ⇌ Thiamin [periplasm]. Thiamin diffusion extracellular to periplasm, no gene assigned.
- ATP [cytosol] + H2O [cytosol] + Thiamin [periplasm] → ADP [cytosol] + H+ [cytosol] + phosphate [cytosol] + Thiamin [cytosol]. thiamine transport via ABC system, periplasmatic, no gene assigned.
- Trehalose [extracellular space] ⇌ Trehalose [periplasm]. Trehalose diffusion extracellular to periplasm, no gene assigned.
- Phosphoenolpyruvate [cytosol] + Trehalose [periplasm] → Pyruvate [cytosol] + alpha,alpha-Trehalose 6-phosphate [cytosol]. trehalose transport via PEP:Pyr PTS, periplasmatic (EC 2.7.1.69), no gene assigned.
- tetradecanoate (n-C14:0) [extracellular space] ⇌ tetradecanoate (n-C14:0) [periplasm]. tetradecanoate (n-C14:0) diffusion extracellular to periplasm, no gene assigned.
- H+ [periplasm] + tetradecanoate (n-C14:0) [periplasm] → H+ [cytosol] + tetradecanoate (n-C14:0) [cytosol]. Tetradecanoate transport via proton symport, periplasmatic, no gene assigned.
- L-tyrosine [extracellular space] ⇌ L-tyrosine [periplasm]. L-tyrosine diffusion extracellular to periplasm, no gene assigned.
- H+ [periplasm] + L-tyrosine [periplasm] ⇌ H+ [cytosol] + L-tyrosine [cytosol]. L-tyrosine reversible transport via proton symport, periplasmatic, no gene assigned.
- L-valine [extracellular space] ⇌ L-valine [periplasm]. L-valine diffusion extracellular to periplasm, no gene assigned.
- H+ [periplasm] + L-valine [periplasm] ⇌ H+ [cytosol] + L-valine [cytosol]. L-valine reversible transport via proton symport, periplasmatic, no gene assigned.
- Xanthine [extracellular space] ⇌ Xanthine [periplasm]. Xanthine diffusion extracellular to periplasm, no gene assigned.
- H+ [periplasm] + Xanthine [periplasm] ⇌ H+ [cytosol] + Xanthine [cytosol]. xanthine transport in via proton symport, periplasmatic, no gene assigned.
- aldehydo-D-xylose [extracellular space] ⇌ aldehydo-D-xylose [periplasm]. aldehydo-D-xylose diffusion extracellular to periplasm, no gene assigned.
- aldehydo-D-xylose [periplasm] ⇌ aldehydo-D-xylose [cytosol]. D-Xylose Reversible Transport, periplasmatic, no gene assigned.